Carbon fixation pathways in prokaryotes - Acidilobus sp. 7A
KEGG pathway acia00720
Organism: Acidilobus sp. 7A (Prokaryotes > Archaea > Thermoproteota > Acidilobus)
The steps and any description are KEGG's general ones. This genome's genes are matched to them by orthology.
Class: Metabolism > Energy metabolism

Carbon fixation is an important pathway for autotrophs living in various environments. Plants and cyanobacteria fix CO2 as organic compounds using solar energy mainly by the reductive pentose phosphate cycle (also called Calvin cycle, Calvin-Benson cycle, or Calvin-Benson-Bassham cycle). There are, at least, five additional carbon fixation pathways known to exist in autotrophic bacteria and archaea, which differ in reducing compounds, energy source, and oxygen sensitivity of enzymes. (i) The reductive citric acid cycle (Arnon-Buchanan cycle) is found in microaerophiles and anaerobes, such as green sulfur bacteria. In one complete turn of this cycle, four molecules of CO2 are fixed by the enzymes that are sensitive to oxygen, resulting in the production of one molecule of oxaloacetate, which is itself an intermediate of the cycle. (ii) The reductive acetyl-CoA pathway (Wood-Ljungdahl pathway) is found in strictly anaerobic bacteria and archaea (Proteobacteria, Planctomycetes, Spirochaetes, and Euryarchaeota), some of which are methane-forming. A bifunctional enzyme, carbon monoxide dehydrogenase/acetyl-CoA synthase, catalyzes the reactions from CO2 to CO and from CO2 to a methyl group, and then to generate acetyl-CoA. (iii) The 3-hydroxypropionate bicycle is found in some green non-sulphur bacteria of the family Chloroflexaceae. In one complete turn of this bicycle, three molecules of bicarbonate are converted into one molecule of pyruvate. In addition, this bicycle provides the secondary benefit of useful intermediates for biosynthesis: acetyl-CoA, glyoxylate, and succinyl-CoA. (iv) The hydroxypropionate-hydroxybutyrate cycle is found in aerobic Crenarchaeota, Acidianus, Metallosphaera, and Sulfolobales. Some of the intermediates and the carboxylation reactions are the same as in the 3-hydroxypropionate bicycle. One complete turn of this cycle generates two molecules of acetyl-CoA, one of which is reutilized in the the cycle and the other is removed for cell material biosynthesis. (v) The dicarboxylate-hydroxybutyrate cycle was named after its intermediates: succinate (a kind of dicarboxylate) and hydroxybutyrate. This cycle has been found only in Ignicoccus hospitals, a strictly anaerobic hyperthermophilic archaea. Recent genome study suggests that this cycle may exist in Desulfurococcales (to which Ignicoccus belongs) and Thermoproteales (a taxon close to the origin of archaea). The first half of the cycle, from acetyl-CoA to succinate-CoA, corresponds to the reductive citric acid cycle and the latter half of the cycle, from succinate-CoA to two molecules of acetyl-CoA, corresponds to the hydroxypropionate-hydroxybutyrate cycle.

## Reductive citrate cycle (Arnon-Buchanan cycle) (module M00173, partly present)
1) Acetyl-CoA => Pyruvate. 2 Reduced ferredoxin + Acetyl-CoA + CO2 + 2 H+ <=> 2 Oxidized ferredoxin + Pyruvate + CoA (R01196, EC 1.2.7.1, 1.2.7.11). Catalysed by pyruvate ferredoxin oxidoreductase alpha subunit: SE86_01240, SE86_06405; pyruvate ferredoxin oxidoreductase beta subunit: SE86_01245, SE86_06400; pyruvate ferredoxin oxidoreductase delta subunit: SE86_01235, SE86_06410; pyruvate ferredoxin oxidoreductase gamma subunit: SE86_01230, SE86_06415; 2-oxoglutarate/2-oxoacid ferredoxin oxidoreductase subunit alpha: SE86_05405, SE86_07630; 2-oxoglutarate/2-oxoacid ferredoxin oxidoreductase subunit beta: SE86_05410, SE86_07635.
2) Pyruvate => Phosphoenolpyruvate. ATP + Pyruvate + Orthophosphate <=> AMP + Phosphoenolpyruvate + Diphosphate (R00206, EC 2.7.9.1). Catalysed by pyruvate, orthophosphate dikinase: SE86_04370.
3) Phosphoenolpyruvate => Oxaloacetate. Reaction R00345. No gene is listed for this step.
4) Oxaloacetate => (S)-Malate. (S)-Malate + NAD+ <=> Oxaloacetate + NADH + H+ (R00342, EC 1.1.1.37). Catalysed by malate dehydrogenase: SE86_02240.
5) (S)-Malate <=> Fumarate. (S)-Malate <=> Fumarate + H2O (R01082, EC 4.2.1.2). Catalysed by fumarate hydratase subunit beta: SE86_07555; fumarate hydratase, class II: SE86_04520.
6) Fumarate <=> Succinate. Quinone + Succinate <=> Hydroquinone + Fumarate (R02164, EC 1.3.5.1). Catalysed by succinate dehydrogenase flavoprotein subunit: SE86_03960; succinate dehydrogenase cytochrome b subunit: SE86_03955; succinate dehydrogenase membrane anchor subunit: SE86_03950.
7) Succinate => Succinyl-CoA. ATP + Succinate + CoA <=> ADP + Orthophosphate + Succinyl-CoA (R00405, EC 6.2.1.5). Catalysed by succinyl-CoA synthetase alpha subunit: SE86_06500; succinyl-CoA synthetase beta subunit: sucC (SE86_06505).
8) Succinyl-CoA => 2-Oxoglutarate. 2 Reduced ferredoxin + Succinyl-CoA + CO2 + 2 H+ <=> 2 Oxidized ferredoxin + 2-Oxoglutarate + CoA (R01197, EC 1.2.7.11, 1.2.7.3). Catalysed by 2-oxoglutarate/2-oxoacid ferredoxin oxidoreductase subunit alpha: SE86_05405, SE86_07630; 2-oxoglutarate/2-oxoacid ferredoxin oxidoreductase subunit beta: SE86_05410, SE86_07635.
9) 2-Oxoglutarate => Isocitrate. Isocitrate + NADP+ <=> 2-Oxoglutarate + CO2 + NADPH + H+ (R00267, EC 1.1.1.42). Catalysed by isocitrate dehydrogenase: SE86_05705.
10) Isocitrate => cis-Aconitate. Isocitrate <=> cis-Aconitate + H2O (R01900, EC 4.2.1.3). Catalysed by aconitate hydratase: SE86_00035.
11) cis-Aconitate => Citrate. Citrate <=> cis-Aconitate + H2O (R01325, EC 4.2.1.3). Catalysed by aconitate hydratase: SE86_00035.
12) Citrate => (3S)-Citryl-CoA. Reaction R01322. No gene is listed for this step.
13) (3S)-Citryl-CoA => Oxaloacetate + Acetyl-CoA. Reaction R00354. No gene is listed for this step.

## Further reactions
  (R)-Methylmalonyl-CoA <=> Succinyl-CoA (R00833, EC 5.4.99.2). Catalysed by methylmalonyl-CoA mutase, N-terminal domain: SE86_06525; methylmalonyl-CoA mutase, C-terminal domain: SE86_06530.
  Crotonoyl-CoA => (S)-3-Hydroxybutanoyl-CoA. (S)-3-Hydroxybutanoyl-CoA <=> Crotonoyl-CoA + H2O (R03026, EC 4.2.1.17). Catalysed by enoyl-CoA hydratase / 3-hydroxyacyl-CoA dehydrogenase: SE86_06280.
  (S)-3-Hydroxybutanoyl-CoA => Acetoacetyl-CoA. (S)-3-Hydroxybutanoyl-CoA + NAD+ <=> Acetoacetyl-CoA + NADH + H+ (R01975, EC 1.1.1.35). Catalysed by enoyl-CoA hydratase / 3-hydroxyacyl-CoA dehydrogenase: SE86_06280.
  Acetoacetyl-CoA => Acetyl-CoA. 2 Acetyl-CoA <=> CoA + Acetoacetyl-CoA (R00238, EC 2.3.1.9). Catalysed by acetyl-CoA C-acetyltransferase: SE86_00890, SE86_02405, SE86_06305, SE86_07480, SE86_07485.
  CO2 => CO. CO + H2O + 2 Oxidized ferredoxin <=> CO2 + 2 Reduced ferredoxin + 2 H+ (R07157, EC 1.2.7.4). Catalysed by anaerobic carbon-monoxide dehydrogenase iron sulfur subunit: SE86_00625.
  Acetate => Acetyl-CoA. ATP + Acetate + CoA <=> AMP + Diphosphate + Acetyl-CoA (R00235, EC 6.2.1.1). Catalysed by acetyl-CoA synthetase: SE86_00255, SE86_03935, SE86_06100, SE86_07475.

## Compounds on the reference map, across all species
CO2; Pyruvate; Acetyl-CoA; 2-Oxoglutarate; Acetate; Oxaloacetate; Succinate; Glyoxylate; Formate; Phosphoenolpyruvate; Malonyl-CoA; Succinyl-CoA; Propanoyl-CoA; Tetrahydrofolate; Fumarate; 5,10-Methylenetetrahydrofolate; (S)-Malate; Citrate; 3-Oxopropanoate; Acetyl phosphate; Succinate semialdehyde; 10-Formyltetrahydrofolate; CO; HCO3-; Isocitrate; Acetoacetyl-CoA; cis-Aconitate; 5-Methyltetrahydrofolate; 5,10-Methenyltetrahydrofolate; (3S)-Citryl-CoA; (S)-Methylmalonyl-CoA; Crotonoyl-CoA; Propenoyl-CoA; 4-Hydroxybutanoic acid; (3S)-Citramalyl-CoA; 3-Hydroxypropanoate; (S)-3-Hydroxybutanoyl-CoA; (R)-Methylmalonyl-CoA; L-Malyl-CoA; 3-Hydroxypropionyl-CoA; L-erythro-3-Methylmalyl-CoA; 2-Methylfumaryl-CoA; 4-Hydroxybutyryl-CoA; 3-Methylfumaryl-CoA

## Related pathways
  Carbon fixation by Calvin cycle
